# Teichoic acid biosynthesis - Lacticaseibacillus rhamnosus GG
KEGG pathway lrg00552
Organism: Lacticaseibacillus rhamnosus GG (Prokaryotes > Bacteria > Bacilli > Lacticaseibacillus)
Projected from a reference pathway through KEGG orthologs, so not all of it need apply to this organism.
Class: Metabolism > Glycan biosynthesis and metabolism

Teichoic acids (TAs) are a class of cell surface glycopolymers found in the cell wall of Gram-positive bacteria. They are anionic polymers consisting of glycerol phosphate (GroP) or ribitol phosphate (RboP) repeat units linked by phosphodiester bonds. There are two types of teichoic acids: wall teichoic acid (WTA), which is attached to peptidoglycan by a disaccharide linkage unit, and lipoteichoic acid (LTA), which is attached to the plasma membrane by the Glc-DAG anchor. The repat units of both WTA and LTA may further be modified by glycosyl residues and/or D-alanine esters, generating structural variations.

## Reactions
* di-trans,poly-cis-Undecaprenyl diphosphate => di-trans,poly-cis-Undecaprenyl phosphate. di-trans,poly-cis-Undecaprenyl diphosphate + H2O <=> di-trans,poly-cis-Undecaprenyl phosphate + Orthophosphate (R05627, EC 3.6.1.27). Catalysed by undecaprenyl-diphosphatase: LRHM_0828.
* D-Alanine + (DAG)1 (Glc)2 (GlcNAc)1 (Gro)2 (*)1 (P)2 => (Ala)1 (DAG)1 (Glc)2 (GlcNAc)1 (Gro)2 (*)1 (P)2. ATP + D-Alanine + G13185 <=> AMP + Diphosphate + G13186 (R12812, EC 6.1.1.13). Catalysed by D-alanine--poly(phosphoribitol) ligase subunit 1: LRHM_0754; membrane protein involved in D-alanine export: LRHM_0755; D-alanine transfer protein: LRHM_0757; D-alanine--poly(phosphoribitol) ligase subunit 2: LRHM_0756.
* D-Alanine + (DAG)1 (Gal)2 (Glc)1 (Gro)2 (*)1 (P)2 => (Ala)1 (DAG)1 (Gal)2 (Glc)1 (Gro)2 (*)1 (P)2. ATP + D-Alanine + G13192 <=> AMP + Diphosphate + G13193 (R12904, EC 6.1.1.13). Catalysed by D-alanine--poly(phosphoribitol) ligase subunit 1: LRHM_0754; membrane protein involved in D-alanine export: LRHM_0755; D-alanine transfer protein: LRHM_0757; D-alanine--poly(phosphoribitol) ligase subunit 2: LRHM_0756.
* PolyGroP-WTA + UDP-D-glucose => alpha-Glycosylated WTA. n UDP-D-glucose + PolyGroP-WTA <=> n UDP + alpha-Glycosylated WTA (R12862, EC 2.4.1.52). Catalysed by poly(glycerol-phosphate) alpha-glucosyltransferase: LRHM_0335, LRHM_0336, LRHM_1523, LRHM_1524, LRHM_2195, LRHM_2196.
* D-Alanine + alpha-Glycosylated WTA => (Ala)1 (Glc)1 (GlcNAc)1 (Gro)2 (ManNAc)1 (*)1 (P)2 (PP-Und)1. ATP + D-Alanine + alpha-Glycosylated WTA <=> AMP + Diphosphate + G13180 (R12863, EC 6.1.1.13). Catalysed by D-alanine--poly(phosphoribitol) ligase subunit 1: LRHM_0754; membrane protein involved in D-alanine export: LRHM_0755; D-alanine transfer protein: LRHM_0757; D-alanine--poly(phosphoribitol) ligase subunit 2: LRHM_0756.
* D-Alanine + beta-Glycosylated WTA => (Ala)1 (Glc)1 (GlcNAc)1 (Gro)1 (ManNAc)1 (Rib-ol)2 (*)1 (P)3 (PP-Und)1. ATP + D-Alanine + beta-Glycosylated WTA <=> AMP + Diphosphate + G13171 (R12867, EC 6.1.1.13). Catalysed by D-alanine--poly(phosphoribitol) ligase subunit 1: LRHM_0754; membrane protein involved in D-alanine export: LRHM_0755; D-alanine transfer protein: LRHM_0757; D-alanine--poly(phosphoribitol) ligase subunit 2: LRHM_0756.
* D-Alanine + alpha-O-GlcNAcylated WTA => (Ala)1 (GlcNAc)2 (Gro)2 (ManNAc)1 (Rib-ol)1 (*)1 (P)3 (PP-Und)1. ATP + D-Alanine + alpha-O-GlcNAcylated WTA <=> AMP + Diphosphate + G13175 (R12871, EC 6.1.1.13). Catalysed by D-alanine--poly(phosphoribitol) ligase subunit 1: LRHM_0754; membrane protein involved in D-alanine export: LRHM_0755; D-alanine transfer protein: LRHM_0757; D-alanine--poly(phosphoribitol) ligase subunit 2: LRHM_0756.
* D-Alanine + beta-O-GlcNAcylated WTA => (Ala)1 (GlcNAc)2 (Gro)2 (ManNAc)1 (Rib-ol)1 (*)1 (P)3 (PP-Und)1. ATP + D-Alanine + beta-O-GlcNAcylated WTA <=> AMP + Diphosphate + G13177 (R12873, EC 6.1.1.13). Catalysed by D-alanine--poly(phosphoribitol) ligase subunit 1: LRHM_0754; membrane protein involved in D-alanine export: LRHM_0755; D-alanine transfer protein: LRHM_0757; D-alanine--poly(phosphoribitol) ligase subunit 2: LRHM_0756.
* D-Alanine + (GlcNAc)2 (Gro)2 (ManNAc)1 (Rib-ol)1 (*)1 (P)3 (PP-Und)1 => (Ala)1 (GlcNAc)2 (Gro)2 (ManNAc)1 (Rib-ol)1 (*)1 (P)3 (PP-Und)1. ATP + D-Alanine + G13178 <=> AMP + Diphosphate + G13179 (R12875, EC 6.1.1.13). Catalysed by D-alanine--poly(phosphoribitol) ligase subunit 1: LRHM_0754; membrane protein involved in D-alanine export: LRHM_0755; D-alanine transfer protein: LRHM_0757; D-alanine--poly(phosphoribitol) ligase subunit 2: LRHM_0756.
* Phosphatidylglycerol + Glc2-DAG => GroP-Glc2DAG. Phosphatidylglycerol + Glc2-DAG <=> 1,2-Diacyl-sn-glycerol + GroP-Glc2DAG (R12900, EC 2.7.8.20). Catalysed by lipoteichoic acid synthase: LRHM_0797, LRHM_1034.
* Phosphatidylglycerol + GroP-Glc2DAG => Polyglycerolphosphate lipoteichoic acid. n Phosphatidylglycerol + GroP-Glc2DAG <=> n 1,2-Diacyl-sn-glycerol + Polyglycerolphosphate lipoteichoic acid (R12901). Catalysed by lipoteichoic acid synthase: LRHM_0797, LRHM_1034.
* UDP-D-glucose + 1,2-Diacyl-sn-glycerol => alpha-Glc-DAG. UDP-D-glucose + 1,2-Diacyl-sn-glycerol <=> UDP + alpha-Glc-DAG (R12902, EC 2.4.1.337). Catalysed by 1,2-diacylglycerol 3-alpha-glucosyltransferase: LRHM_0791.
* UDP-D-galactose + alpha-Glc-DAG => GalGlc-DAG. UDP-D-galactose + alpha-Glc-DAG <=> UDP + GalGlc-DAG (R12903, EC 2.4.1.-). Catalysed by 1,2-diacylglycerol-3-alpha-glucose alpha-1,2-galactosyltransferase: LRHM_0792.
* Phosphatidylglycerol + GroP-Gal-Glc-DAG => Polyglycerolphosphate lipoteichoic acid. n Phosphatidylglycerol + GroP-Gal-Glc-DAG <=> n 1,2-Diacyl-sn-glycerol + Polyglycerolphosphate lipoteichoic acid (R12813). Catalysed by lipoteichoic acid synthase: LRHM_0797, LRHM_1034.

## Other genes on the map
* LRHM_0286: transcriptional regulator [K01005; EC 2.7.8.-]
* LRHM_1958: transcriptional regulator [K01005; EC 2.7.8.-]
* LRHM_2155: transcriptional regulator [K01005; EC 2.7.8.-]
